One subsystem of Path2Models BMID000000141944, a genome-scale metabolic model of Magnaporthe oryzae (strain 70-15 / ATCC MYA-4617 / FGSC 8958): 17 reactions and 14 genes.
The model assigns no subsystems; reactions are grouped by the KEGG pathway of their KEGG reaction, so a group may be only a fragment of its pathway. Arrows are two-way because the pipeline did not curate directions.

1. D-glyceraldehyde-3-phosphate aldose-ketose-isomerase, EC 5.3.1.1
   glycerone phosphate <=> D-glyceraldehyde 3-phosphate  (intracellular)
   Genes: MGG_03094 or MGG_08905
   KEGG R01015

2. myo-Inositol:oxygen oxidoreductase, EC 1.13.99.1
   H(+) + H2O + D-glucopyranuronate <=> myo-inositol + dioxygen  (intracellular)
   Genes: MGG_09462
   KEGG R01184

3. 1D-myo-Inositol 4-phosphate phosphohydrolase, EC 3.1.3.25
   H2O + 1D-myo-inositol 4-phosphate(2-) <=> myo-inositol + phosphate  (intracellular)
   Genes: MGG_06165
   KEGG R01186

4. 1D-myo-Inositol 3-phosphate phosphohydrolase, EC 3.1.3.25
   H2O + 1D-myo-inositol 3-phosphate(2-) <=> myo-inositol + phosphate  (intracellular)
   Genes: MGG_06165
   KEGG R01187

5. 1D-myo-Inositol 1-phosphate phosphohydrolase, EC 3.1.3.25
   H2O + 1D-myo-inositol 1-phosphate(2-) <=> myo-inositol + phosphate  (intracellular)
   Genes: MGG_06165
   KEGG R01185

6. CDP-diacylglycerol:myo-inositol 3-phosphatidyltransferase, EC 2.7.8.11
   H(+) + CMP + a 1-phosphatidyl-1D-myo-inositol <=> myo-inositol + a CDP-diacylglycerol  (intracellular)
   Genes: MGG_08368
   KEGG R01802

7. myo-Inositol-hexakisphosphate 3-phosphohydrolase, EC 3.1.3.62, 3.1.3.8
   H2O + 1D-myo-inositol hexakisphosphate <=> 1D-myo-inositol 1,2,4,5,6-pentakisphosphate(10-) + phosphate  (intracellular)
   Genes: MGG_07789
   KEGG R03371

8. 1D-myo-inositol-3-phosphate lyase (isomerizing), EC 5.5.1.4
   beta-D-glucose 6-phosphate(2-) <=> 1D-myo-inositol 3-phosphate(2-)  (intracellular)
   Genes: MGG_13185
   KEGG R07324

9. ATP:1-phosphatidyl-1D-myo-inositol-4-phosphate 5-phosphotransferase, EC 2.7.1.154, 2.7.1.68
   H(+) + 1-phosphatidyl-1D-myo-inositol 3,4-bisphosphate + ADP <=> 1-phosphatidyl-1D-myo-inositol 4-phosphate + ATP  (intracellular)
   Genes: MGG_06572
   KEGG R03469, R05795

10. ATP:1-Phosphatidyl-1D-myo-inositol 4-phosphotransferase, EC 2.7.1.67
   H(+) + 1-phosphatidyl-1D-myo-inositol 4-phosphate + ADP <=> ATP + a 1-phosphatidyl-1D-myo-inositol  (intracellular)
   Genes: MGG_12862 or MGG_13790
   KEGG R03361

11. ATP:1-phosphatidyl-1D-myo-inositol 3-phosphotransferase, EC 2.7.1.137
   H(+) + 1-phosphatidyl-1D-myo-inositol 5-phosphate(3-) + ADP <=> ATP + a 1-phosphatidyl-1D-myo-inositol  (intracellular)
   Genes: MGG_03069
   KEGG R03362

12. 1-Phosphatidyl-D-myo-inositol inositolphosphohydrolase, EC 3.1.4.3, 4.6.1.13
   H2O + a 1-phosphatidyl-1D-myo-inositol <=> 1,2-diacyl-sn-glycerol + 1D-myo-inositol 1-phosphate(2-)  (intracellular)
   Genes: MGG_04834
   KEGG R03332

13. 1-Phosphatidyl-1D-myo-inositol-4,5-bisphosphate inositoltrisphosphohydrolase, EC 3.1.4.11
   H2O + 1-phosphatidyl-1D-myo-inositol 3,4-bisphosphate <=> H(+) + 1D-myo-inositol 1,4,5-trisphosphate + 1,2-diacyl-sn-glycerol  (intracellular)
   Genes: MGG_02444
   KEGG R03435

14. 1-Phosphatidyl-1D-myo-inositol 3-phosphate 3-phosphohydrolase, EC 3.1.3.-, 3.1.3.64
   H2O + 1-phosphatidyl-1D-myo-inositol 5-phosphate(3-) <=> a 1-phosphatidyl-1D-myo-inositol + phosphate  (intracellular)
   Genes: MGG_03069
   KEGG R03363

15. Phosphatidyl-myo-inositol-4,5-bisphosphate 4-phosphohydrolase, EC 3.1.3.36, 3.1.3.64
   H2O + 1-phosphatidyl-1D-myo-inositol 3,4-bisphosphate <=> 1-phosphatidyl-1D-myo-inositol 4-phosphate + phosphate  (intracellular)
   Genes: MGG_06572
   KEGG R04404, R06875

16. 3-Oxopropanoate:NAD+ oxidoreductase (decarboxylating, CoA-acetylating), EC 1.2.1.-, 1.2.1.18, 1.2.1.27
   CoA + 3-oxopropanoate + NAD(+) <=> NADH(2-) + CO(2) + acetyl-CoA(4-)  (intracellular)
   Genes: MGG_01606
   KEGG R00705

17. 3-Oxopropanoate:NADP+ oxidoreductase (decarboxylating, CoA-acetylating), EC 1.2.1.-, 1.2.1.18
   CO(2) + acetyl-CoA(4-) + NADPH <=> CoA + 3-oxopropanoate + NADP(+)  (intracellular)
   Genes: MGG_01606
   KEGG R00706

Genes: MGG_03094, MGG_08905, MGG_09462, MGG_01606, MGG_07789, MGG_13185, MGG_06165, MGG_12862, MGG_13790, MGG_06572, MGG_03069, MGG_02444, MGG_04834, MGG_08368

Subsystem: Inositol phosphate metabolism